FAD biosynthesis in Tepidamorphus gemmatus

Class: Cofactor biosynthesis. Proteins placed by automatic annotation (unreviewed entries).

Sub-pathway: FAD from FMN
Step 1 of 1: FAD synthase (EC 2.7.7.2); riboflavin kinase (EC 2.7.1.26). Genes: EDC22_106191 (A0A4R3M9V6)
  FMN + ATP + H(+) = FAD + diphosphate [RHEA:17237]
  riboflavin + ATP = FMN + ADP + H(+) [RHEA:14357]
